FoF1-type ATP synthase in Pedobacter heparinus DSM 2366

Genome GCF_000023825.1 (Bacteroidota); 8 of 12 orthologous groups present.

- AtpA, FoF1-type ATP synthase, alpha subunit (COG0056; EC 7.1.2.2): PHEP_RS01975 (WP_012780573.1, 524 aa)
- AtpD, FoF1-type ATP synthase, beta subunit (COG0055; EC 7.1.2.2): PHEP_RS17000 (WP_015809218.1, 500 aa)
- AtpG, FoF1-type ATP synthase, gamma subunit (COG0224; EC 7.1.2.2): PHEP_RS01980 (WP_012780574.1, 293 aa)
- AtpH, FoF1-type ATP synthase, delta subunit (COG0712; EC 7.1.2.2): PHEP_RS01970 (WP_012780572.1, 182 aa)
- AtpC, FoF1-type ATP synthase, epsilon subunit (COG0355; EC 7.1.2.2): PHEP_RS17005 (WP_015809219.1, 80 aa)
- AtpB, FoF1-type ATP synthase, membrane subunit a (COG0356; EC 7.1.2.2): PHEP_RS01955 (WP_012780569.1, 373 aa)
- AtpF, FoF1-type ATP synthase, membrane subunit b or b' (COG0711; EC 7.1.2.2): PHEP_RS01965 (WP_012780571.1, 165 aa)
- AtpE, FoF1-type ATP synthase, membrane subunit c/Archaeal/vacuolar-type H+-ATPase, subunit K (COG0636; EC 7.1.2.2): PHEP_RS01960 (WP_012780570.1, 70 aa)
Not found in this genome: AtpI (COG3312), AtpZ (COG5336), Atp1 (COG5756), AtpR (COG5757)
